Organism: Chondromyces crocatus. Proteins placed by automatic annotation (unreviewed entries).

Sub-pathway: D-ribose 5-phosphate from D-ribulose 5-phosphate (non-oxidative stage)
Step 1 of 1: ribose-5-phosphate isomerase (EC 5.3.1.6). Genes: rpiA (CMC5_031450, A0A0K1EEJ2)
  aldehydo-D-ribose 5-phosphate = D-ribulose 5-phosphate [RHEA:14657]

Sub-pathway: D-glyceraldehyde 3-phosphate and beta-D-fructose 6-phosphate from D-ribose 5-phosphate and D-xylulose 5-phosphate (non-oxidative stage)
Step 2 of 3: transaldolase (EC 2.2.1.2). Genes: tal (CMC5_000390, A0A0K1E5S8), tal (CMC5_053730, A0A0K1EKM9)
  D-sedoheptulose 7-phosphate + D-glyceraldehyde 3-phosphate = D-erythrose 4-phosphate + beta-D-fructose 6-phosphate [RHEA:17053]

Sub-pathway: D-ribulose 5-phosphate from D-glucose 6-phosphate (oxidative stage)
Step 1 of 3: glucose-6-phosphate dehydrogenase (NADP(+)) (EC 1.1.1.49); glucose-6-phosphate dehydrogenase [NAD(P)(+)] (EC 1.1.1.363). Genes: zwf (CMC5_043880, A0A0K1EH96)
  D-glucose 6-phosphate + NADP(+) = 6-phospho-D-glucono-1,5-lactone + NADPH + H(+) [RHEA:15841]
Step 2 of 3: 6-phosphogluconolactonase (EC 3.1.1.31). Genes: pgl (CMC5_043900, A0A0K1EHS8)
  6-phospho-D-glucono-1,5-lactone + H2O = 6-phospho-D-gluconate + H(+) [RHEA:12556]
Step 3 of 3: phosphogluconate dehydrogenase (NADP(+)-dependent, decarboxylating) (EC 1.1.1.44). Genes: gnd (CMC5_043870, A0A0K1EHA4)
  6-phospho-D-gluconate + NADP(+) = D-ribulose 5-phosphate + CO2 + NADPH [RHEA:10116]

Pathway: pentose phosphate pathway (carbohydrate degradation) in Chondromyces crocatus.
